EMBL GEMs Rubellimicrobium thermophilum DSM 16684: Glycerolipid metabolism
Organism: Rubellimicrobium thermophilum DSM 16684
3 reactions and 3 genes.
The model file names no subsystems; reactions are grouped by the subsystem or pathway that their identifiers have in BiGG, VMH, KEGG or MetaCyc, so a group may be only a fragment of its pathway.

1. Alcohol dehydrogenase  glycerol  NADP, EC 1.1.1.72
   D-Glyceraldehyde + H+ + NADPH → Glycerol + NADP+  (cytosol)
   Genes: WP_021097895.1

2. Dihydroxyacetone kinase, EC 2.7.1.29
   ATP + Dihydroxyacetone → ADP + Dihydroxyacetone phosphate + H+  (cytosol)
   Genes: WP_021096406.1

3. D-Glyceraldehyde dehydrogenase, EC 1.2.1.3
   D-Glyceraldehyde + H2O + NAD+ → (R)-Glycerate + 2 H+ + NADH  (cytosol)
   Genes: WP_021098724.1

Genes: WP_021097895.1, WP_021096406.1, WP_021098724.1